Pathway: Tyrosine metabolism - Sinomonas puerhi
KEGG pathway spue00350
Organism: Sinomonas puerhi (Prokaryotes > Bacteria > Actinomycetota > Sinomonas)
The steps and any description are KEGG's general ones. This genome's genes are matched to them by orthology.
Class: Metabolism > Amino acid metabolism

[Reactions]
L-Tyrosine <=> 3-(4-Hydroxyphenyl)pyruvate. L-Tyrosine + 2-Oxoglutarate <=> 3-(4-Hydroxyphenyl)pyruvate + L-Glutamate (R00734, EC 2.6.1.1, 2.6.1.9). Catalysed by aspartate aminotransferase: AB5L97_13995; histidinol-phosphate aminotransferase: AB5L97_07550, AB5L97_17945.
2-Hydroxy-5-carboxymethylmuconate semialdehyde <=> 5-Carboxymethyl-2-hydroxymuconate. 2-Hydroxy-5-carboxymethylmuconate semialdehyde + NAD+ + H2O <=> 5-Carboxymethyl-2-hydroxymuconate + NADH + H+ (R04418, EC 1.1.1.312, 1.2.1.60). Catalysed by 5-carboxymethyl-2-hydroxymuconic-semialdehyde dehydrogenase: hpaE (AB5L97_11470); 2-hydroxy-4-carboxymuconate semialdehyde hemiacetal dehydrogenase: AB5L97_18175.
Tyramine => 4-Hydroxyphenylacetaldehyde. Tyramine + H2O + Oxygen <=> 4-Hydroxyphenylacetaldehyde + Ammonia + Hydrogen peroxide (R02382, EC 1.4.3.21). Catalysed by primary-amine oxidase: AB5L97_11500.
2,5-Dihydroxybenzoate => Maleylpyruvate. 2,5-Dihydroxybenzoate + Oxygen <=> Maleylpyruvate (R02656, EC 1.13.11.4). Catalysed by gentisate 1,2-dioxygenase: AB5L97_00155.
Maleylpyruvate <=> 3-Fumarylpyruvate (R03868, EC 5.2.1.4). Catalysed by maleylpyruvate isomerase: AB5L97_00165, AB5L97_07810.
3-Fumarylpyruvate => Pyruvate + Fumarate. 3-Fumarylpyruvate + H2O <=> Fumarate + Pyruvate (R01085, EC 3.7.1.5). Catalysed by acylpyruvate hydrolase: AB5L97_00160, AB5L97_02110.
4-Hydroxyphenylacetate => 3,4-Dihydroxyphenylacetate. 4-Hydroxyphenylacetate + Oxygen + NADH + H+ <=> 3,4-Dihydroxyphenylacetate + NAD+ + H2O (R02698, EC 1.14.14.9). Catalysed by 4-hydroxyphenylacetate 3-monooxygenase: AB5L97_17855.
2-Hydroxy-5-carboxymethylmuconate semialdehyde <=> 5-Carboxymethyl-2-hydroxymuconate. 2-Hydroxy-5-carboxymethylmuconate semialdehyde + NADP+ + H2O <=> 5-Carboxymethyl-2-hydroxymuconate + NADPH + H+ (R04419, EC 1.1.1.312). Catalysed by 2-hydroxy-4-carboxymuconate semialdehyde hemiacetal dehydrogenase: AB5L97_18175.
2-Hydroxyhepta-2,4-dienedioate => 2,4-Dihydroxyhept-2-enedioate. 2-Hydroxyhepta-2,4-dienedioate + H2O <=> 2,4-Dihydroxyhept-2-enedioate (R06897, EC 4.2.1.-). Catalysed by 2-oxo-hept-3-ene-1,7-dioate hydratase: AB5L97_11480.
2,4-Dihydroxyhept-2-enedioate => Succinate semialdehyde. Succinate semialdehyde + Pyruvate <=> 2,4-Dihydroxyhept-2-enedioate (R01647, EC 4.1.2.52). Catalysed by 4-hydroxy-2-oxoheptanedioate aldolase: AB5L97_05525, AB5L97_11485, AB5L97_18765.
Succinate semialdehyde => Succinate. Succinate semialdehyde + NAD+ + H2O <=> Succinate + NADH + H+ (R00713, EC 1.2.1.16). Catalysed by succinate-semialdehyde dehydrogenase / glutarate-semialdehyde dehydrogenase: AB5L97_02405, AB5L97_03955, AB5L97_04135, AB5L97_06420, AB5L97_16420, AB5L97_16935, AB5L97_17740.
Succinate semialdehyde => Succinate. Succinate semialdehyde + NADP+ + H2O <=> Succinate + NADPH + H+ (R00714, EC 1.2.1.16, 1.2.1.79). Catalysed by succinate-semialdehyde dehydrogenase / glutarate-semialdehyde dehydrogenase: AB5L97_02405, AB5L97_03955, AB5L97_04135, AB5L97_06420, AB5L97_16420, AB5L97_16935, AB5L97_17740.
2-Oxohept-3-enedioate => 2,4-Dihydroxyhept-2-enedioate. 2-Oxohept-3-enedioate + H2O <=> 2,4-Dihydroxyhept-2-enedioate (R04132, EC 4.2.1.-). Catalysed by 2-oxo-hept-3-ene-1,7-dioate hydratase: AB5L97_11480.
Dopamine => 3,4-Dihydroxyphenylacetaldehyde. Dopamine + H2O + Oxygen <=> 3,4-Dihydroxyphenylacetaldehyde + Ammonia + Hydrogen peroxide (R04300, EC 1.4.3.21). Catalysed by primary-amine oxidase: AB5L97_11500.
3-Hydroxyphenylacetate => 3,4-Dihydroxyphenylacetate. 3-Hydroxyphenylacetate + Oxygen + NADH + H+ <=> 3,4-Dihydroxyphenylacetate + NAD+ + H2O (R03299, EC 1.14.14.9). Catalysed by 4-hydroxyphenylacetate 3-monooxygenase: AB5L97_17855.
3,4-Dihydroxyphenylethyleneglycol <=> 3,4-Dihydroxymandelaldehyde. 3,4-Dihydroxyphenylethyleneglycol + NAD+ <=> 3,4-Dihydroxymandelaldehyde + NADH + H+ (R04880, EC 1.1.1.1). Catalysed by alcohol dehydrogenase, propanol-preferring: AB5L97_02530, AB5L97_04060, AB5L97_09465, AB5L97_16930, adhP (AB5L97_19105).
